A KEGG organism pathway
Organism: Prevotella heparinolytica (Prokaryotes > Bacteria > Bacteroidota > Bacteroides)
Derived from the reference map by orthology, which does not show that the pathway is active here.

Reaction sequence 1
(1) Pyruvate => (S)-2-Acetolactate. (S)-2-Acetolactate + CO2 <=> 2 Pyruvate (R00226, EC 2.2.1.6). Catalysed by acetolactate synthase I/II/III large subunit: ilvB (C3V43_05915); acetolactate synthase I/III small subunit: ilvN (C3V43_05920).
(2) (S)-2-Acetolactate <=> 3-Hydroxy-3-methyl-2-oxobutanoic acid (R05071, EC 1.1.1.86). Catalysed by ketol-acid reductoisomerase: ilvC (C3V43_05930).
(3) 3-Hydroxy-3-methyl-2-oxobutanoic acid <=> (R)-2,3-Dihydroxy-3-methylbutanoate. (R)-2,3-Dihydroxy-3-methylbutanoate + NADP+ <=> 3-Hydroxy-3-methyl-2-oxobutanoic acid + NADPH + H+ (R04440, EC 1.1.1.86). Catalysed by ketol-acid reductoisomerase: ilvC.
Alternative to steps 2-3: (S)-2-Acetolactate => (R)-2,3-Dihydroxy-3-methylbutanoate. (R)-2,3-Dihydroxy-3-methylbutanoate + NADP+ <=> (S)-2-Acetolactate + NADPH + H+ (R04439, EC 1.1.1.86). Catalysed by ketol-acid reductoisomerase: ilvC.
(4) (R)-2,3-Dihydroxy-3-methylbutanoate => 3-Methyl-2-oxobutanoic acid. (R)-2,3-Dihydroxy-3-methylbutanoate <=> 3-Methyl-2-oxobutanoic acid + H2O (R04441, EC 4.2.1.9). Catalysed by dihydroxy-acid dehydratase: C3V43_05910.
(5) 3-Methyl-2-oxobutanoic acid => L-Valine. L-Valine + 2-Oxoglutarate <=> 3-Methyl-2-oxobutanoic acid + L-Glutamate (R01214, EC 2.6.1.42). Catalysed by branched-chain amino acid aminotransferase: C3V43_11585.
(6) New starting compound: 2-Oxobutanoate => (S)-2-Aceto-2-hydroxybutanoate. Pyruvate + 2-Oxobutanoate <=> (S)-2-Aceto-2-hydroxybutanoate + CO2 (R08648, EC 2.2.1.6). Catalysed by acetolactate synthase I/II/III large subunit: ilvB; acetolactate synthase I/III small subunit: ilvN.
(7) (S)-2-Aceto-2-hydroxybutanoate <=> (R)-3-Hydroxy-3-methyl-2-oxopentanoate (R05069, EC 1.1.1.86). Catalysed by ketol-acid reductoisomerase: ilvC.
(8) (R)-3-Hydroxy-3-methyl-2-oxopentanoate <=> (R)-2,3-Dihydroxy-3-methylpentanoate. (R)-2,3-Dihydroxy-3-methylpentanoate + NADP+ <=> (R)-3-Hydroxy-3-methyl-2-oxopentanoate + NADPH + H+ (R05068, EC 1.1.1.86). Catalysed by ketol-acid reductoisomerase: ilvC.
(9) (R)-2,3-Dihydroxy-3-methylpentanoate => (S)-3-Methyl-2-oxopentanoic acid. (R)-2,3-Dihydroxy-3-methylpentanoate <=> (S)-3-Methyl-2-oxopentanoic acid + H2O (R05070, EC 4.2.1.9). Catalysed by dihydroxy-acid dehydratase: C3V43_05910.
(10) (S)-3-Methyl-2-oxopentanoic acid => L-Isoleucine. L-Isoleucine + 2-Oxoglutarate <=> (S)-3-Methyl-2-oxopentanoic acid + L-Glutamate (R02199, EC 2.6.1.42). Catalysed by branched-chain amino acid aminotransferase: C3V43_11585.

Reaction sequence 2
(1) Pyruvate => (R)-2-Methylmalate. Acetyl-CoA + Pyruvate + H2O <=> (R)-2-Methylmalate + CoA (R07399, EC 2.3.3.21). Catalysed by (R)-citramalate synthase: C3V43_06830.
(2) (R)-2-Methylmalate => 2-Methylmaleate. (R)-2-Methylmalate <=> 2-Methylmaleate + H2O (R03896, EC 4.2.1.35). Catalysed by 3-isopropylmalate/(R)-2-methylmalate dehydratase large subunit: leuC (C3V43_06840); 3-isopropylmalate/(R)-2-methylmalate dehydratase small subunit: leuD (C3V43_06835).
(3) 2-Methylmaleate => D-erythro-3-Methylmalate. 2-Methylmaleate + H2O <=> D-erythro-3-Methylmalate (R03898, EC 4.2.1.35). Catalysed by 3-isopropylmalate/(R)-2-methylmalate dehydratase large subunit: leuC; 3-isopropylmalate/(R)-2-methylmalate dehydratase small subunit: leuD.
(4) D-erythro-3-Methylmalate => 2-Oxobutanoate. 2-Oxobutanoate + CO2 + NADH + H+ <=> D-erythro-3-Methylmalate + NAD+ (R00994, EC 1.1.1.85). Catalysed by 3-isopropylmalate dehydrogenase: leuB (C3V43_06825).

Reaction sequence 3
(1) 3-Methyl-2-oxobutanoic acid + Acetyl-CoA => alpha-Isopropylmalate. alpha-Isopropylmalate + CoA <=> Acetyl-CoA + 3-Methyl-2-oxobutanoic acid + H2O (R01213, EC 2.3.3.13). Catalysed by 2-isopropylmalate synthase: C3V43_06845.
(2) alpha-Isopropylmalate <=> (2R,3S)-3-Isopropylmalate. alpha-Isopropylmalate <=> 2-Isopropylmaleate + H2O (R03968, EC 4.2.1.33). Catalysed by 3-isopropylmalate/(R)-2-methylmalate dehydratase large subunit: leuC; 3-isopropylmalate/(R)-2-methylmalate dehydratase small subunit: leuD. Then: (2R,3S)-3-Isopropylmalate <=> 2-Isopropylmaleate + H2O (R04001, EC 4.2.1.33). Catalysed by 3-isopropylmalate/(R)-2-methylmalate dehydratase large subunit: leuC; 3-isopropylmalate/(R)-2-methylmalate dehydratase small subunit: leuD.
(3) (2R,3S)-3-Isopropylmalate => 4-Methyl-2-oxopentanoate. (2R,3S)-3-Isopropylmalate + NAD+ <=> (2S)-2-Isopropyl-3-oxosuccinate + NADH + H+ (R04426, EC 1.1.1.85). Catalysed by 3-isopropylmalate dehydrogenase: leuB. Then: 4-Methyl-2-oxopentanoate + CO2 <=> (2S)-2-Isopropyl-3-oxosuccinate (R01652). Non-enzymatic.

Further reactions
L-Leucine <=> 4-Methyl-2-oxopentanoate. L-Leucine + 2-Oxoglutarate <=> 4-Methyl-2-oxopentanoate + L-Glutamate (R01090, EC 2.6.1.42). Catalysed by branched-chain amino acid aminotransferase: C3V43_11585.

This pathway is Valine, leucine and isoleucine biosynthesis - Prevotella heparinolytica.
KEGG pathway bhf00290
Class: Metabolism > Amino acid metabolism

Modules complete in this genome
Valine/isoleucine biosynthesis, pyruvate => valine / 2-oxobutanoate => isoleucine (M00019)
Isoleucine biosynthesis, pyruvate => 2-oxobutanoate (M00535)
Leucine biosynthesis, 2-oxoisovalerate => 2-oxoisocaproate (M00432)
